Folate transport and metabolism - Providencia zhijiangensis
KEGG pathway pzj04981
Organism: Providencia zhijiangensis (Prokaryotes > Bacteria > Enterobacteria > Providencia)
Genes are placed on KEGG's reference pathway by orthology. The organism may not use every step.
Only part of this genome's gene assignments is listed here.
Class: Organismal Systems > Digestive system

[Genes]
folA (QS795_013965): dihydrofolate reductase [K00287; EC 1.5.1.3]
metH (QS795_001755): 5-methyltetrahydrofolate--homocysteine methyltransferase [K00548; EC 2.1.1.13]
glyA (QS795_011520): glycine hydroxymethyltransferase [K00600; EC 2.1.2.1]
